Fatty acid elongation in Vibrio splendidus
Subsystem of Vibrio_splendidus_S43_bc38_testmultiplegenomes (TheMEMOLab/SalmonMicrobialGenomeAtlas_SMGA), a genome-scale metabolic model of Vibrio splendidus. It holds 14 reactions and 7 genes.
The model file names no subsystems; reactions are grouped by the subsystem or pathway that their identifiers have in BiGG, VMH, KEGG or MetaCyc, so a group may be only a fragment of its pathway.

reaction | equation | compartment | EC | gene rule | PMID
butanoyl CoA acetyl CoA C butanoyltransferase | Acetyl-CoA + Butanoyl-CoA <=> CoA + 3-Oxohexanoyl-CoA | cytosol | 2.3.1.16, 2.3.1.9 | Vibrio_splendidus_S43_bc38__testmultiplegenomes.RAST.CDS.17 or Vibrio_splendidus_S43_bc38__testmultiplegenomes.RAST.CDS.2404 | -
S hydroxyhexanoyl CoA NAD plus oxidoreductase | NAD+ + (S)-3-Hydroxyhexanoyl-CoA <=> H+ + NADH + 3-Oxohexanoyl-CoA | cytosol | 1.1.1.211, 1.1.1.35 | Vibrio_splendidus_S43_bc38__testmultiplegenomes.RAST.CDS.2403 or Vibrio_splendidus_S43_bc38__testmultiplegenomes.RAST.CDS.18 | -
Palmitoyl CoA hydrolase | H2O + Palmitoyl-CoA (n-C16:0CoA) => H+ + CoA + Hexadecanoate (n-C16:0) | cytosol | 3.1.2.2, 3.1.2.22 | Vibrio_splendidus_S43_bc38__testmultiplegenomes.RAST.CDS.2343 | -
Octanoyl CoA acetyl CoA C acyltransferase | Acetyl-CoA + Octanoyl-CoA (n-C8:0CoA) <=> CoA + 3-Oxodecanoyl-CoA | cytosol | 2.3.1.16 | (Vibrio_splendidus_S43_bc38__testmultiplegenomes.RAST.CDS.2404 or Vibrio_splendidus_S43_bc38__testmultiplegenomes.RAST.CDS.17) or (Vibrio_splendidus_S43_bc38__testmultiplegenomes.RAST.CDS.2404 or Vibrio_splendidus_S43_bc38__testmultiplegenomes.RAST.CDS.17) | -
myristoyl CoA acetylCoA C myristoyltransferase | Acetyl-CoA + Tetradecanoyl-CoA (n-C14:0CoA) <=> CoA + 3-Oxohexadecanoyl-CoA | cytosol | 2.3.1.155, 2.3.1.16 | Vibrio_splendidus_S43_bc38__testmultiplegenomes.RAST.CDS.2404 or Vibrio_splendidus_S43_bc38__testmultiplegenomes.RAST.CDS.17 | -
S 3 Hydroxydodecanoyl CoA hydro lyase | (S)-3-Hydroxydodecanoyl-CoA <=> H2O + Trans-Dodec-2-enoyl-CoA | cytosol | 4.2.1.17, 4.2.1.74 | Vibrio_splendidus_S43_bc38__testmultiplegenomes.RAST.CDS.18 or Vibrio_splendidus_S43_bc38__testmultiplegenomes.RAST.CDS.2403 or Vibrio_splendidus_S43_bc38__testmultiplegenomes.RAST.CDS.4906 or Vibrio_splendidus_S43_bc38__testmultiplegenomes.RAST.CDS.4474 | -
S 3 Hydroxyhexadecanoyl CoA hydro lyase | (S)-3-Hydroxyhexadecanoyl-CoA <=> H2O + Trans-Hexadec-2-enoyl-CoA | cytosol | 4.2.1.17, 4.2.1.74 | Vibrio_splendidus_S43_bc38__testmultiplegenomes.RAST.CDS.4906 or Vibrio_splendidus_S43_bc38__testmultiplegenomes.RAST.CDS.4474 or Vibrio_splendidus_S43_bc38__testmultiplegenomes.RAST.CDS.18 or Vibrio_splendidus_S43_bc38__testmultiplegenomes.RAST.CDS.2403 | -
S 3 Hydroxytetradecanoyl CoA hydro lyase | (S)-3-Hydroxytetradecanoyl-CoA <=> H2O + Trans-Tetradec-2-enoyl-CoA | cytosol | 4.2.1.17, 4.2.1.74 | Vibrio_splendidus_S43_bc38__testmultiplegenomes.RAST.CDS.4474 or Vibrio_splendidus_S43_bc38__testmultiplegenomes.RAST.CDS.4906 or Vibrio_splendidus_S43_bc38__testmultiplegenomes.RAST.CDS.2403 or Vibrio_splendidus_S43_bc38__testmultiplegenomes.RAST.CDS.18 | -
Decanoyl CoA acetyl CoA C acyltransferase | Acetyl-CoA + Decanoyl-CoA (n-C10:0CoA) <=> CoA + 3-Oxododecanoyl-CoA | cytosol | 2.3.1.16 | (Vibrio_splendidus_S43_bc38__testmultiplegenomes.RAST.CDS.17 or Vibrio_splendidus_S43_bc38__testmultiplegenomes.RAST.CDS.2404) or (Vibrio_splendidus_S43_bc38__testmultiplegenomes.RAST.CDS.2404 or Vibrio_splendidus_S43_bc38__testmultiplegenomes.RAST.CDS.17) | -
S Hydroxydecanoyl CoA hydro lyase | (S)-3-Hydroxydecanoyl-CoA <=> H2O + Trans-Dec-2-enoyl-CoA | cytosol | 4.2.1.17, 4.2.1.74 | Vibrio_splendidus_S43_bc38__testmultiplegenomes.RAST.CDS.18 or Vibrio_splendidus_S43_bc38__testmultiplegenomes.RAST.CDS.2403 or Vibrio_splendidus_S43_bc38__testmultiplegenomes.RAST.CDS.4906 or Vibrio_splendidus_S43_bc38__testmultiplegenomes.RAST.CDS.4474 | -
S Hydroxyoctanoyl CoA hydro lyase | (S)-3-Hydroxyoctanoyl-CoA <=> H2O + Trans-Oct-2-enoyl-CoA | cytosol | 4.2.1.17, 4.2.1.74 | Vibrio_splendidus_S43_bc38__testmultiplegenomes.RAST.CDS.2403 or Vibrio_splendidus_S43_bc38__testmultiplegenomes.RAST.CDS.18 or Vibrio_splendidus_S43_bc38__testmultiplegenomes.RAST.CDS.4474 or Vibrio_splendidus_S43_bc38__testmultiplegenomes.RAST.CDS.4906 | -
Hexanoyl CoA acetyl CoA C acyltransferase | Acetyl-CoA + Hexanoyl-CoA (n-C6:0CoA) <=> CoA + 3-Oxooctanoyl-CoA | cytosol | 2.3.1.16 | Vibrio_splendidus_S43_bc38__testmultiplegenomes.RAST.CDS.17 or Vibrio_splendidus_S43_bc38__testmultiplegenomes.RAST.CDS.2404 | -
S Hydroxyhexanoyl CoA hydro lyase | (S)-3-Hydroxyhexanoyl-CoA <=> H2O + Trans-Hex-2-enoyl-CoA | cytosol | 4.2.1.-, 4.2.1.17, 4.2.1.74 | Vibrio_splendidus_S43_bc38__testmultiplegenomes.RAST.CDS.2403 or Vibrio_splendidus_S43_bc38__testmultiplegenomes.RAST.CDS.18 or Vibrio_splendidus_S43_bc38__testmultiplegenomes.RAST.CDS.4906 or Vibrio_splendidus_S43_bc38__testmultiplegenomes.RAST.CDS.4474 | -
Lauroyl CoA acetyl CoA C acyltransferase | Acetyl-CoA + Dodecanoyl-CoA (n-C12:0CoA) <=> CoA + 3-Oxotetradecanoyl-CoA | cytosol | 2.3.1.16 | (Vibrio_splendidus_S43_bc38__testmultiplegenomes.RAST.CDS.2404 or Vibrio_splendidus_S43_bc38__testmultiplegenomes.RAST.CDS.17) or (Vibrio_splendidus_S43_bc38__testmultiplegenomes.RAST.CDS.17 or Vibrio_splendidus_S43_bc38__testmultiplegenomes.RAST.CDS.2404) | -

Genes: Vibrio_splendidus_S43_bc38__testmultiplegenomes.RAST.CDS.17, Vibrio_splendidus_S43_bc38__testmultiplegenomes.RAST.CDS.2404, Vibrio_splendidus_S43_bc38__testmultiplegenomes.RAST.CDS.2343, Vibrio_splendidus_S43_bc38__testmultiplegenomes.RAST.CDS.18, Vibrio_splendidus_S43_bc38__testmultiplegenomes.RAST.CDS.2403, Vibrio_splendidus_S43_bc38__testmultiplegenomes.RAST.CDS.4906, Vibrio_splendidus_S43_bc38__testmultiplegenomes.RAST.CDS.4474